# Arginine and proline metabolism - Acinetobacter variabilis
KEGG pathway avb00330
Organism: Acinetobacter variabilis (Prokaryotes > Bacteria > other Gammaproteobacteria > Acinetobacter)
Genes are placed on KEGG's reference pathway by orthology. The organism may not use every step.
Class: Metabolism > Amino acid metabolism

Arginine succinyltransferase pathway, arginine => glutamate (module M00879, complete in this genome):
1) L-Arginine => N2-Succinyl-L-arginine. Succinyl-CoA + L-Arginine <=> CoA + N2-Succinyl-L-arginine (R00832, EC 2.3.1.109). Catalysed by arginine N-succinyltransferase: astA (RYU24_11820).
2) N2-Succinyl-L-arginine => N2-Succinyl-L-ornithine. N2-Succinyl-L-arginine + 2 H2O <=> N2-Succinyl-L-ornithine + CO2 + 2 Ammonia (R04189, EC 3.5.3.23). Catalysed by succinylarginine dihydrolase: astB (RYU24_11840).
3) N2-Succinyl-L-ornithine => N-Succinyl-L-glutamate 5-semialdehyde. N2-Succinyl-L-ornithine + 2-Oxoglutarate <=> N-Succinyl-L-glutamate 5-semialdehyde + L-Glutamate (R04217, EC 2.6.1.81). Catalysed by succinylornithine aminotransferase: astC (RYU24_11810).
4) N-Succinyl-L-glutamate 5-semialdehyde => N-Succinyl-L-glutamate. N-Succinyl-L-glutamate 5-semialdehyde + NAD+ + H2O <=> N-Succinyl-L-glutamate + NADH + H+ (R05049, EC 1.2.1.71). Catalysed by succinylglutamic semialdehyde dehydrogenase: astD (RYU24_11830).
5) N-Succinyl-L-glutamate => L-Glutamate. N-Succinyl-L-glutamate + H2O <=> L-Glutamate + Succinate (R00411, EC 3.5.1.96). Catalysed by succinylglutamate desuccinylase: astE (RYU24_11850).

Proline biosynthesis, glutamate => proline (module M00015, complete in this genome):
1) L-Glutamate => L-Glutamyl 5-phosphate. ATP + L-Glutamate <=> ADP + L-Glutamyl 5-phosphate (R00239, EC 2.7.2.11). Catalysed by glutamate 5-kinase: proB (RYU24_20250).
2) L-Glutamyl 5-phosphate => L-Glutamate 5-semialdehyde. L-Glutamate 5-semialdehyde + Orthophosphate + NADP+ <=> L-Glutamyl 5-phosphate + NADPH + H+ (R03313, EC 1.2.1.41). Catalysed by glutamate-5-semialdehyde dehydrogenase: proA (RYU24_26170).
3) L-Glutamate 5-semialdehyde <=> (S)-1-Pyrroline-5-carboxylate. L-Glutamate 5-semialdehyde <=> (S)-1-Pyrroline-5-carboxylate + H2O (R03314). Non-enzymatic.
4) (S)-1-Pyrroline-5-carboxylate <=> L-Proline. L-Proline + NADP+ <=> (S)-1-Pyrroline-5-carboxylate + NADPH + H+ (R01251, EC 1.5.1.2). Catalysed by pyrroline-5-carboxylate reductase: proC (RYU24_06330).

Proline degradation, proline => glutamate (module M00970, complete in this genome):
1) L-Proline => (S)-1-Pyrroline-5-carboxylate. L-Proline + Quinone <=> (S)-1-Pyrroline-5-carboxylate + Hydroquinone (R01253, EC 1.5.5.2). Catalysed by RHH-type transcriptional regulator, proline utilization regulon repressor / proline dehydrogenase / delta 1-pyrroline-5-carboxylate dehydrogenase: putA (RYU24_17710).
2) (S)-1-Pyrroline-5-carboxylate <=> L-Glutamate 5-semialdehyde. L-Glutamate 5-semialdehyde <=> (S)-1-Pyrroline-5-carboxylate + H2O (R03314). Non-enzymatic.
3) L-Glutamate 5-semialdehyde => L-Glutamate. L-Glutamate 5-semialdehyde + NADP+ + H2O <=> L-Glutamate + NADPH + H+ (R13148, EC 1.2.1.88). Catalysed by RHH-type transcriptional regulator, proline utilization regulon repressor / proline dehydrogenase / delta 1-pyrroline-5-carboxylate dehydrogenase: putA.

Further reactions:
  N4-Acetylaminobutanal => 4-Acetamidobutanoate. N4-Acetylaminobutanal + NAD+ + H2O <=> 4-Acetamidobutanoate + NADH + H+ (R05050, EC 1.2.1.3). Catalysed by aldehyde dehydrogenase (NAD+): RYU24_12660.
  (S)-1-Pyrroline-5-carboxylate <=> L-Proline. L-Proline + NAD+ <=> (S)-1-Pyrroline-5-carboxylate + NADH + H+ (R01248, EC 1.5.1.2). Catalysed by pyrroline-5-carboxylate reductase: proC.
  4-Guanidinobutanamide => 4-Guanidinobutanoate. 4-Guanidinobutanamide + H2O <=> 4-Guanidinobutanoate + Ammonia (R03180, EC 3.5.1.4). Catalysed by amidase: RYU24_17010.
  4-Aminobutyraldehyde => 4-Aminobutanoate. 4-Aminobutyraldehyde + NADP+ + H2O <=> 4-Aminobutanoate + NADPH + H+ (R01986, EC 1.2.1.3). Catalysed by aldehyde dehydrogenase (NAD+): RYU24_12660.
  4-Aminobutyraldehyde => 4-Aminobutanoate. 4-Aminobutyraldehyde + NAD+ + H2O <=> 4-Aminobutanoate + NADH + H+ (R02549, EC 1.2.1.3). Catalysed by aldehyde dehydrogenase (NAD+): RYU24_12660.
  L-Glutamate 5-semialdehyde => L-Glutamate. L-Glutamate 5-semialdehyde + NAD+ + H2O <=> L-Glutamate + NADH + H+ (R00245, EC 1.2.1.88). Catalysed by RHH-type transcriptional regulator, proline utilization regulon repressor / proline dehydrogenase / delta 1-pyrroline-5-carboxylate dehydrogenase: putA.
  (S)-1-Pyrroline-5-carboxylate => L-Glutamate. (S)-1-Pyrroline-5-carboxylate + NAD+ + 2 H2O <=> L-Glutamate + NADH + H+ (R00707, EC 1.2.1.88). Catalysed by RHH-type transcriptional regulator, proline utilization regulon repressor / proline dehydrogenase / delta 1-pyrroline-5-carboxylate dehydrogenase: putA.
  L-1-Pyrroline-3-hydroxy-5-carboxylate => Hydroxyproline. Hydroxyproline + NAD+ <=> L-1-Pyrroline-3-hydroxy-5-carboxylate + NADH + H+ (R03291, EC 1.5.1.2). Catalysed by pyrroline-5-carboxylate reductase: proC.
  L-1-Pyrroline-3-hydroxy-5-carboxylate => Hydroxyproline. Hydroxyproline + NADP+ <=> L-1-Pyrroline-3-hydroxy-5-carboxylate + NADPH + H+ (R03293, EC 1.5.1.2). Catalysed by pyrroline-5-carboxylate reductase: proC.
  L-4-Hydroxyglutamate semialdehyde => L-erythro-4-Hydroxyglutamate. L-erythro-4-Hydroxyglutamate + NADH + H+ <=> L-4-Hydroxyglutamate semialdehyde + NAD+ + H2O (R05051, EC 1.2.1.88). Catalysed by RHH-type transcriptional regulator, proline utilization regulon repressor / proline dehydrogenase / delta 1-pyrroline-5-carboxylate dehydrogenase: putA.
  L-erythro-4-Hydroxyglutamate => (4R)-4-Hydroxy-2-oxoglutarate. L-erythro-4-Hydroxyglutamate + 2-Oxoglutarate <=> (4R)-4-Hydroxy-2-oxoglutarate + L-Glutamate (R05052, EC 2.6.1.1). Catalysed by aspartate aminotransferase: aspC (RYU24_10330).
  L-1-Pyrroline-3-hydroxy-5-carboxylate => L-erythro-4-Hydroxyglutamate. L-1-Pyrroline-3-hydroxy-5-carboxylate + NAD+ + 2 H2O <=> L-erythro-4-Hydroxyglutamate + NADH + H+ (R04444, EC 1.2.1.88). Catalysed by RHH-type transcriptional regulator, proline utilization regulon repressor / proline dehydrogenase / delta 1-pyrroline-5-carboxylate dehydrogenase: putA.
  L-1-Pyrroline-3-hydroxy-5-carboxylate => L-erythro-4-Hydroxyglutamate. L-1-Pyrroline-3-hydroxy-5-carboxylate + NADP+ + 2 H2O <=> L-erythro-4-Hydroxyglutamate + NADPH + H+ (R04445, EC 1.2.1.88). Catalysed by RHH-type transcriptional regulator, proline utilization regulon repressor / proline dehydrogenase / delta 1-pyrroline-5-carboxylate dehydrogenase: putA.

Modules complete in this genome:
  Proline biosynthesis, glutamate => proline (M00015)
  Arginine succinyltransferase pathway, arginine => glutamate (M00879)
  Proline degradation, proline => glutamate (M00970)
